Exchange and demand reactions in Tepidanaerobacter syntrophicus JL
Subsystem of EMBL GEMs Tepidanaerobacter syntrophicus JL, a genome-scale metabolic model of Tepidanaerobacter syntrophicus JL. It holds 134 reactions.

Boundary reactions, extracellular space, both ways: H2O; H+; 2 Hydroxymethyl phenol; 2-Phosphoglycolate; L-Leucine; 3-Methylbutanoic acid; L-alanine-D-glutamate-meso-2,6-diaminoheptanedioate; 4-Aminobenzoate; 4-Hydroxybenzoate; L-Alanine; Chloride; 5-Methylthio-D-ribose; 6-Phospho-D-gluconate; L-Arabinose; 4-Aminobutanoate; Acetoacetate; Acetaldehyde; Acetate; N-Acetylneuraminate; Phosphate; Riboflavin; Ammonium; Adenine; L-Malate; D-Alanyl-D-alanine; L-Asparagine; D-Alanine; L-Glutamine; L-Threonine; L-Arginine; Allantoin; Cys-Gly; Maltose; N-Acetyl-D-glucosamine(anhydrous)N-Acetylmuramic acid; Fe3+; Arbutin; L-Lysine; L-Aspartate; Arsenite; Arsenate; Potassium; L-Proline; Cellobiose; Methanol; R R 2 3 Butanediol; Butyrate (n-C4:0); Calcium; 1,5-Diaminopentane; L-Citrulline; Magnesium; Mn2+; Co2+; Zinc; Succinate; Formate; Oxalate; CO2; L-Carnitine; Cu2+; O2; L-Glutamate; Deoxycytidine; D-Lactate; Deoxyribose; D-Galacturonate; Ethanolamine; Ethanol; H2; Fe2+; D-Fructose; Fructoselysine; Fumarate; Sn-Glycero-3-phosphoethanolamine; Glycerophosphoglycerol; Galactitol; D-Glucarate; D-Glucuronate; Glycerol 3-phosphate; Glycine betaine; Glycerol; Guanine; Hydrogen sulfide; Protoheme; 4-Hydroxyphenylacetate; Hydroquinone; Hypoxanthine; Taurine; Indole 3 acetaldehyde; L-Isoleucine; Myo-Inositol; Lactose; L-Lactate; D-Mannose; Two linked disacharide pentapeptide murein units (uncrosslinked, middle of chain); Two disacharide linked murein units, pentapeptide crosslinked tetrapeptide (A2pm->D-ala) (middle of chain); Two disacharide linked murein units, pentapeptide corsslinked tripeptide (A2pm->A2pm) (middle of chain); Three linked disacharide pentapeptide murein units (uncrosslinked, middle of chain); Three disacharide linked murein units (pentapeptide crosslinked tetrapeptide (A2pm->D-ala) tetrapeptide corsslinked tetrapeptide (A2pm->D-ala)) (middle of chain); Two disacharide linked murein units, tetrapeptide corsslinked tetrapeptide (A2pm->D-ala) (middle of chain); Three disacharide linked murein units (tetrapeptide crosslinked tetrapeptide (A2pm->D-ala) & tetrapeptide corsslinked tetrapeptide (A2pm->D-ala)) (middle of chain); Two linked disacharide pentapeptide and tetrapeptide murein units (uncrosslinked, middle of chain); Two linked disacharide tetrapeptide murein units (uncrosslinked, middle of chain); Two linked disacharide tetrapeptide and tripeptide murein units (uncrosslinked, middle of chain); Two linked disacharide pentapeptide and tripeptide murein units (uncrosslinked, middle of chain); Melibiose; Undecaprenyl-diphospho-N-acetylmuramoyl-(N-acetylglucosamine)-L-ala-D-glu-meso-2,6-diaminopimeloyl-D-ala-D-ala; Undecaprenyl diphosphate; NMN; Nitrite; Nitrate; Undecaprenyl diphosphate galactose-rhamnose-mannose-abequose-acetyl; Phenylacetic acid; Propionate (n-C3:0); Pyruvate; Sulfate; L-Tryptophan; L-Valine; Raffinose; Spermidine; Urea; Salicin; D-Sorbitol; Sulfur; Sucrose; Thymidine; Toluene; Undecaprenyl phosphate; Uracil; Xanthosine.
Boundary reactions, cytosol, leaves the system: 2-Octaprenyl-6-hydroxyphenol; 4-Hydroxy-benzyl alcohol; 5'-deoxyribose; Lipoate (protein bound); Siroheme.